Steroid biosynthesis in Rhadina sibilatrix

Class: Lipid metabolism. Proteins placed by automatic annotation (unreviewed entries).

Other members. Genes: Cyp17a1 (RHASIB_R07222, A0A7L2MNB3)
